superpathway of L-lysine, L-threonine and L-methionine biosynthesis I

Organism: Bifidobacterium breve 689b
Source: Bifidobacterium_breve_689b_PGDB PathoLogic 1.0 (computationally predicted pathway/genome database)

Steps:
[L-aspartate biosynthesis]
1. oxaloacetate + L-glutamate <=> L-aspartate + 2-oxoglutarate (EC 2.6.1.1; ASPAMINOTRANS-RXN)
   enzyme: Aspartate aminotransferase, encoded by KFKCNJGC_01798, aspC (KFKCNJGC_01510)
[L-homoserine biosynthesis]
2. L-aspartate + ATP => L-aspartyl-4-phosphate + ADP (EC 2.7.2.4; ASPARTATEKIN-RXN)
   enzyme: Aspartokinase, encoded by ask (KFKCNJGC_00137), lysC (KFKCNJGC_00138)
3. L-aspartyl-4-phosphate + NADPH + H+ <=> L-aspartate 4-semialdehyde + phosphate + NADP+ (EC 1.2.1.11; ASPARTATE-SEMIALDEHYDE-DEHYDROGENASE-RXN)
   enzyme: Aspartate-semialdehyde dehydrogenase, encoded by asd (KFKCNJGC_00139)
4. L-aspartate 4-semialdehyde + NAD(P)H + H+ => L-homoserine + NAD(P)+ (EC 1.1.1.3; HOMOSERDEHYDROG-RXN)
   enzyme: Homoserine dehydrogenase, encoded by hom (KFKCNJGC_01819)
[L-threonine biosynthesis]
5. L-homoserine + ATP => H+ + O-phospho-L-homoserine + ADP (EC 2.7.1.39; HOMOSERKIN-RXN)
   enzyme: Homoserine kinase, encoded by thrB (KFKCNJGC_01818)
6. O-phospho-L-homoserine + H2O => phosphate + L-threonine (EC 4.2.3.1; THRESYN-RXN)
   enzyme: Threonine synthase, encoded by thrC (KFKCNJGC_00742)
[L-methionine biosynthesis I]
7. L-homoserine + succinyl-CoA => O-succinyl-L-homoserine + coenzyme A (EC 2.3.1.46; HOMSUCTRAN-RXN)
   enzyme: Homoserine O-succinyltransferase, encoded by metA (KFKCNJGC_00319)
8. O-succinyl-L-homoserine + L-cysteine <=> L-cystathionine + succinate + H+ (EC 2.5.1.48; O-SUCCHOMOSERLYASE-RXN)
   enzyme: Cystathionine gamma-synthase, encoded by metB (KFKCNJGC_00525)
9. L-cystathionine + H2O => L-homocysteine + pyruvate + ammonium (EC 4.4.1.13; CYSTATHIONINE-BETA-LYASE-RXN)
   enzyme: Cystathionine beta-lyase PatB, encoded by patB (KFKCNJGC_00847)
   enzyme: Cystathionine beta-lyase, encoded by metC (KFKCNJGC_00659)
10. L-homocysteine + a 5-methyltetrahydrofolate => L-methionine + a tetrahydrofolate (EC 2.1.1.13; HOMOCYSMETB12-RXN)
   no enzyme is linked to this step in the database
11. 5-methyltetrahydropteroyl tri-L-glutamate + L-homocysteine => tetrahydropteroyl tri-L-glutamate + L-methionine (EC 2.1.1.14; HOMOCYSMET-RXN)
   enzyme: 5-methyltetrahydropteroyltriglutamate-- homocysteine methyltransferase, encoded by metE (KFKCNJGC_00999)
   follows step 9
[L-lysine biosynthesis I]
12. pyruvate + L-aspartate 4-semialdehyde => (2S,4S)-4-hydroxy-2,3,4,5-tetrahydrodipicolinate + H2O + H+ (EC 4.3.3.7; DIHYDRODIPICSYN-RXN)
   enzyme: 4-hydroxy-tetrahydrodipicolinate synthase, encoded by dapA (KFKCNJGC_00495)
   follows step 3
13. (2S,4S)-4-hydroxy-2,3,4,5-tetrahydrodipicolinate + NAD(P)H + H+ => (S)-2,3,4,5-tetrahydrodipicolinate + NAD(P)+ + H2O (EC 1.17.1.8; RXN-14014)
   enzyme: 4-hydroxy-tetrahydrodipicolinate reductase, encoded by dapB (KFKCNJGC_00494)
14. H2O + (S)-2,3,4,5-tetrahydrodipicolinate + succinyl-CoA => N-succinyl-2-amino-6-ketopimelate + coenzyme A (EC 2.3.1.117; TETHYDPICSUCC-RXN)
   enzyme: 2,3,4,5-tetrahydropyridine-2,6-dicarboxylate N-succinyltransferase, encoded by dapD (KFKCNJGC_01515)
15. L-glutamate + N-succinyl-2-amino-6-ketopimelate => 2-oxoglutarate + N-succinyl-L,L-2,6-diaminopimelate (EC 2.6.1.17; SUCCINYLDIAMINOPIMTRANS-RXN)
   no enzyme is linked to this step in the database
16. H2O + N-succinyl-L,L-2,6-diaminopimelate => L,L-diaminopimelate + succinate (EC 3.5.1.18; SUCCDIAMINOPIMDESUCC-RXN)
   enzyme: Succinyl-diaminopimelate desuccinylase, encoded by dapE_1 (KFKCNJGC_00695)
   enzyme: Putative succinyl-diaminopimelate desuccinylase DapE, encoded by dapE_2 (KFKCNJGC_01805)
17. L,L-diaminopimelate => meso-diaminopimelate (EC 5.1.1.7; DIAMINOPIMEPIM-RXN)
   enzyme: Diaminopimelate epimerase, encoded by dapF (KFKCNJGC_00666)
18. meso-diaminopimelate + H+ => L-lysine + CO2 (EC 4.1.1.20; DIAMINOPIMDECARB-RXN)
   enzyme: Diaminopimelate decarboxylase, encoded by lysA (KFKCNJGC_01822)

Genes (20): KFKCNJGC_01798, aspC, ask, lysC, asd, hom, thrB, thrC, metA, metB, patB, metC, metE, dapA, dapB, dapD, dapE_1, dapE_2, dapF, lysA

Identifier: P4-PWY
Pathway class: Amino Acid Biosynthesis
Sub-pathways: superpathway of L-threonine biosynthesis; L-methionine biosynthesis I; L-lysine biosynthesis I
Evidence: computational
